Organism: Canis lupus familiaris
Source: Rat Genome Database Pathway Ontology annotations
Evidence codes: ISO sequence orthology

Genes annotated directly: ISO from SMPDB (19):
- AHCY (adenosylhomocysteinase)
- AMD1 (adenosylmethionine decarboxylase 1)
- BHMT (betaine--homocysteine S-methyltransferase)
- CBS (cystathionine beta-synthase)
- CHDH (choline dehydrogenase)
- CTH (cystathionine gamma-lyase)
- DNMT1 (DNA methyltransferase 1)
- IL4I1 (interleukin 4 induced 1)
- MARS1 (methionyl-tRNA synthetase 1)
- MAT2A (methionine adenosyltransferase 2A)
- MAT2B (methionine adenosyltransferase 2B)
- MSRB2 (methionine sulfoxide reductase B2)
- MSRB3 (methionine sulfoxide reductase B3)
- MTAP (methylthioadenosine phosphorylase)
- MTFMT (mitochondrial methionyl-tRNA formyltransferase)
- MTHFR (methylenetetrahydrofolate reductase)
- MTR (5-methyltetrahydrofolate-homocysteine methyltransferase)
- SHMT1 (serine hydroxymethyltransferase 1)
- SRM (spermidine synthase)

Pathway: hypermethioninemia pathway
A condition resulting from alterations in the methionine cycle/metabolism.
Identifier: PW:0002471
Synonyms: hypermethioninemia disease pathway
Parent terms: is a inborn error of amino acid metabolism pathway
